Path2Models BMID000000140971: Butirosin and neomycin biosynthesis
Organism: Neurospora crassa (strain ATCC 24698 / 74-OR23-1A / CBS 708.71 / DSM 1257 / FGSC 987)
1 reaction and 3 genes.
The model assigns no subsystems; reactions are grouped by the KEGG pathway of their KEGG reaction, so a group may be only a fragment of its pathway. Arrows are two-way because the pipeline did not curate directions.

1. ATP:D-glucose 6-phosphotransferase (MNXR2720_i), EC 2.7.1.1, 2.7.1.2
   H(+) + beta-D-glucose 6-phosphate(2-) + ADP <=> ATP + D-glucopyranose  (intracellular)
   Genes: NCU00575 or emp-1 or NCU04728
   KEGG R00299